EMBL GEMs Alicyclobacillus mali NBRC 102425: Glutamate metabolism
Organism: Alicyclobacillus mali NBRC 102425
3 reactions and 5 genes.
The model file names no subsystems; reactions are grouped by the subsystem or pathway that their identifiers have in BiGG, VMH, KEGG or MetaCyc, so a group may be only a fragment of its pathway.

1. Glutamine synthetase (GLNS), EC 6.3.1.2
   ATP + L-Glutamate + Ammonium -> ADP + L-Glutamine + H+ + Phosphate  (cytosol)
   Genes: WP_067850966.1 or WP_067851322.1

2. Glutamate synthase (NADPH) (GLUSy), EC 1.4.1.13
   2-Oxoglutarate + L-Glutamine + H+ + NADPH -> 2 L-Glutamate + NADP+  (cytosol)
   Genes: WP_067849606.1 and WP_082743864.1

3. Glutamate dehydrogenase  NAD (GLUDxi), EC 1.4.1.4
   L-Glutamate + H2O + NAD+ -> 2-Oxoglutarate + H+ + NADH + Ammonium  (cytosol)
   Genes: WP_082744079.1